One subsystem of Gemmobacter-aquarius (paromita98/RECONSTRUCTION-OF-GENOME-SCALE-METABOLIC-MODEL), a genome-scale metabolic model of Paragemmobacter aquarius: 3 reactions and 4 genes.

reaction | equation | compartment | EC | gene rule | PMID
L-Glutamate:methylamine ligase (ADP-forming) | ATP + L-Glutamate + Methanamine → Phosphate + H+ + ADP + N5-Methyl-L-glutamine | cytosol | 6.3.4.12 | NZ_CP028918_1_1549350_1548106 | -
N-methyl-L-glutamate synthase | H2O + N5-Methyl-L-glutamine → NH3 + N-Methyl-L-glutamate | cytosol | 2.1.1.21 | NZ_CP028918_1_1550775_1549456 and NZ_CP028918_1_1551476_1550796 and NZ_CP028918_1_1552381_1551494 | -
Methylamine:L-glutamate N-methyltransferase | L-Glutamate + Methanamine ⇌ NH3 + N-Methyl-L-glutamate | cytosol | 2.1.1.21 | NZ_CP028918_1_1550775_1549456 and NZ_CP028918_1_1551476_1550796 and NZ_CP028918_1_1552381_1551494 | -

Subsystem: methylamine degradation II